Organism: Muribaculum gordoncarteri. Proteins placed by automatic annotation (unreviewed entries).

Sub-pathway: L-serine from 3-phospho-D-glycerate
Step 2 of 3: phosphoserine transaminase (EC 2.6.1.52). Genes: serC (E7746_09920, A0A4P7VP62)
  O-phospho-L-serine + 2-oxoglutarate = 3-phosphooxypyruvate + L-glutamate [RHEA:14329]
  4-(phosphooxy)-L-threonine + 2-oxoglutarate = (R)-3-hydroxy-2-oxo-4-phosphooxybutanoate + L-glutamate [RHEA:16573]
Step 3 of 3: phosphoserine phosphatase (EC 3.1.3.3). Genes: serB (E7746_07750, A0A4P7VQ10)
  O-phospho-D-serine + H2O = D-serine + phosphate [RHEA:24873]
  O-phospho-L-serine + H2O = L-serine + phosphate [RHEA:21208]

Pathway: L-serine biosynthesis (amino-acid biosynthesis) in Muribaculum gordoncarteri.
